# Cellular respiration > oxidative phosphorylation > ATP synthase complex > peripheral MF1 subcomplex

Organism: Cenchrus purpureus
Source: MapMan bin assignment (PLAZA 5.0)

Cellular respiration > oxidative phosphorylation > ATP synthase complex > peripheral MF1 subcomplex > subunit beta (3):
- GWHGAORA032045
- GWHGAORA038760
- GWHGAORA044377

Cellular respiration > oxidative phosphorylation > ATP synthase complex > peripheral MF1 subcomplex > subunit gamma (2):
- GWHGAORA026720
- GWHGAORA055055

Cellular respiration > oxidative phosphorylation > ATP synthase complex > peripheral MF1 subcomplex > subunit delta/OSCP (3):
GWHGAORA024989, GWHGAORA060411, GWHGAORA060434

Cellular respiration > oxidative phosphorylation > ATP synthase complex > peripheral MF1 subcomplex > subunit delta_ (3):
GWHGAORA007027 GWHGAORA048733 GWHGAORA048830

Cellular respiration > oxidative phosphorylation > ATP synthase complex > peripheral MF1 subcomplex > subunit epsilon (3):
GWHGAORA043898 GWHGAORA032467 GWHGAORA012482

Identifier: 2.4.6.2
Parent bin: Cellular respiration > oxidative phosphorylation > ATP synthase complex
Child terms with annotated genes: Cellular respiration > oxidative phosphorylation > ATP synthase complex > peripheral MF1 subcomplex > subunit beta (3); Cellular respiration > oxidative phosphorylation > ATP synthase complex > peripheral MF1 subcomplex > subunit gamma (2); Cellular respiration > oxidative phosphorylation > ATP synthase complex > peripheral MF1 subcomplex > subunit delta/OSCP (3); Cellular respiration > oxidative phosphorylation > ATP synthase complex > peripheral MF1 subcomplex > subunit delta_ (3); Cellular respiration > oxidative phosphorylation > ATP synthase complex > peripheral MF1 subcomplex > subunit epsilon (3)
